Organism: Yokenella regensburgei W13, genome GCF_012109195.1 (Gammaproteobacteria); 1 of 33 orthologous groups of one pathway present.

- RPL40A, Ribosomal protein L40E (COG1552): HEC60_RS10480 (WP_040903766.1, 585 aa)
Not found in this genome: Rpl7Ae (COG1358), RPP1A (COG2058), RPL13 (COG4352), RPL14A (COG2163), RPL15A (COG1632), RPL18A (COG1727), RPL19A (COG2147), RPL20A (COG2157), RPL21A (COG2139), RPL24A (COG2075), RPL30E (COG1911), RPL31A (COG2097), Rpl32e (COG1717), RPL34A (COG2174), Rpl35A (COG2451), RPL43A (COG1997), RPL37A (COG2126), RPL39 (COG2167), RPL42A (COG1631), RPS3A (COG1890), RPS4A (COG1471), RPS6A (COG2125), RPS8A (COG2007), RPS17A (COG1383), RPS19A (COG2238), RPS24A (COG2004), RPS25 (COG4901), RPS26B (COG4830), RPS27ae (COG1998), RPS27A (COG2051), RPS28A (COG2053), RPS30 (COG4919)

Pathway or system: Archaeal ribosomal proteins.
